Organism: Legionella brunensis. Proteins placed by automatic annotation (unreviewed entries).

Sub-pathway: UDP-N-acetyl-alpha-D-glucosamine from N-acetyl-alpha-D-glucosamine 1-phosphate
Step 1 of 1: UDP-N-acetylglucosamine diphosphorylase (EC 2.7.7.23); glucosamine-1-phosphate N-acetyltransferase (EC 2.3.1.157). Genes: glmU (Lbru_0169, A0A0W0SUJ8)
  N-acetyl-alpha-D-glucosamine 1-phosphate + UTP + H(+) = UDP-N-acetyl-alpha-D-glucosamine + diphosphate [RHEA:13509]
  alpha-D-glucosamine 1-phosphate + acetyl-CoA = N-acetyl-alpha-D-glucosamine 1-phosphate + CoA + H(+) [RHEA:13725]

Pathway: UDP-N-acetyl-alpha-D-glucosamine biosynthesis (nucleotide-sugar biosynthesis) in Legionella brunensis.
